AT1G19210 targets
Arabidopsis thaliana, PlantRegMap

Family: ERF
Product: Integrase-type DNA-binding superfamily protein
Method: promoter motif matches that lie in conserved elements or pass the FunTFBS conservation filter

Targets with a functional binding site (FunTFBS) (182):
AER, AP1, ARO1, ARR3, AT1G01990, AT1G08110, AT1G08280, AT1G08592, AT1G15870, AT1G15900, AT1G16270, AT1G18540, AT1G18560, AT1G20290, AT1G26640, AT1G26650, AT1G47497, AT1G55265, AT1G64618, AT1G69070, AT1G71000, AT1G71730, AT1G71740, AT1G74370, AT1G77280,
AT1G77480, AT1G80750, AT2G03020, AT2G04280, AT2G20060, AT2G21690, AT2G21700, AT2G22100, AT2G22110, AT2G22120, AT2G25800, AT2G26690, AT2G37310, AT2G37320, AT2G37585, AT2G44255, AT3G03100, AT3G03130, AT3G07300, AT3G10060, AT3G10680, AT3G13500, AT3G13880, AT3G13910, AT3G14880,
AT3G24180, AT3G25855, AT3G45820, AT3G45830, AT3G48660, AT3G52860, AT3G53980, AT3G53990, AT3G54804, AT3G57157, AT3G58110, AT3G61827, AT3G61829, AT3G62810, AT4G01570, AT4G03540, AT4G13720, AT4G17350, AT4G17920, AT4G18030, AT4G19010, AT4G22320, AT4G24840, AT4G25670, AT4G25672,
AT4G27720, AT4G28140, AT4G30097, AT4G30100, AT4G31460, AT4G33500, AT4G35720, AT4G35730, AT4G38050, AT4G38052, AT4G39590, AT4G39952, AT5G05670, AT5G07760, AT5G08415, AT5G11650, AT5G15060, AT5G15070, AT5G16650, AT5G19875, AT5G20190, AT5G28740, AT5G33421, AT5G44530, AT5G47330,
AT5G51260, AT5G53070, AT5G56880, AT5G57100, AT5G58410, AT5G59060, AT5G59070, AT5G59770, AT5G59945, AT5G60285, AT5G60290, AT5G60730, AT5G60963, AT5G64490, AT5G65445, ATG8F, ATMAP65-6, ATMG00140, ATMG00516, ATSUV3, BAM1, BBX13, CAL, CEV1, CIPK18,
CMT2, COB, CPK20, CYCB2;4, CYP705A13, CYP96A5, DRB4, ELC, EMB1674, EMB2024, EMB2219, ERL2, FBS1, FLA17, FRS4, HAC5, HDG11, HMT-1, ILL5, IMPA-7, LOX3, LTA2, MEE49, MSL3, MSR1,
MUR3, MYB77, MYB97, MYBR1, NAC089, NAD-ME2, NAP7, NET1D, NHL1, NRPE3B, OMR1, p24beta2, PBD2, PDCB5, PIP5K9, PME44, PNM1, POK2, PP2C5, RAB1C, RS2Z32, RVE8, SECE1, SERAT1;1, SETH3,
SLK1, SUT2, TFIIB, TIFY10B, UBP17, XXT5, ZFN1

Targets with a motif in a conserved element (705):
2-Cys Prx B, 4CL1, A/N-InvC, AARE, ABCB12, ABCB15, ABCB17, ABCB18, ABCI20, ABI4, ACS8, ADF6, AFP2, AGF1, AGO10, AGO3, AGP18, AIRP2, AK-HSDH I, AN, ANN6, AOR, AOS, APC3, APL4,
APX3, APX6, ASA2, ASHR2, AT1G01453, AT1G01770, AT1G02110, AT1G02600, AT1G02890, AT1G03150, AT1G03370, AT1G04778, AT1G04945, AT1G05136, AT1G05280, AT1G05860, AT1G06840, AT1G06960, AT1G07480, AT1G07795, AT1G08400, AT1G08410, AT1G08710, AT1G08750, AT1G08845,
AT1G08950, AT1G10720, AT1G11230, AT1G12150, AT1G12160, AT1G12440, AT1G12470, AT1G12500, AT1G13820, AT1G14300, AT1G14310, AT1G14345, AT1G14590, AT1G15830, AT1G16000, AT1G17230, AT1G18180, AT1G19310, AT1G20480, AT1G21350, AT1G21530, AT1G21540, AT1G21770, AT1G21975, AT1G23750,
AT1G23890, AT1G24350, AT1G24360, AT1G24600, AT1G28540, AT1G28690, AT1G29030, AT1G30475, AT1G30630, AT1G30640, AT1G30910, AT1G33250, AT1G33260, AT1G33290, AT1G33415, AT1G34580, AT1G44770, AT1G44780, AT1G44920, AT1G44960, AT1G48170, AT1G50510, AT1G51440, AT1G52510, AT1G55880,
AT1G55890, AT1G56180, AT1G57610, AT1G60080, AT1G60200, AT1G62680, AT1G62780, AT1G62970, AT1G63850, AT1G63980, AT1G64620, AT1G67920, AT1G69080, AT1G70150, AT1G70590, AT1G71350, AT1G71460, AT1G71470, AT1G71530, AT1G72090, AT1G72530, AT1G73020, AT1G73940, AT1G74470, AT1G77170,
AT1G77750, AT1G77992, AT1G80130, AT2G01021, AT2G01060, AT2G01070, AT2G01790, AT2G03660, AT2G03667, AT2G04540, AT2G05590, AT2G05920, AT2G07672, AT2G07746, AT2G10550, AT2G15950, AT2G15960, AT2G18750, AT2G19410, AT2G19630, AT2G20920, AT2G21195, AT2G21520, AT2G22180, AT2G22460,
AT2G22530, AT2G22650, AT2G22890, AT2G23070, AT2G23118, AT2G23120, AT2G24440, AT2G25200, AT2G26600, AT2G27330, AT2G27340, AT2G27660, AT2G31930, AT2G33430, AT2G35040, AT2G35050, AT2G35290, AT2G35733, AT2G35738, AT2G36300, AT2G36854, AT2G37240, AT2G37362, AT2G38660, AT2G38830,
AT2G39851, AT2G40760, AT2G42230, AT2G42240, AT2G42320, AT2G43140, AT2G43210, AT2G43460, AT2G43760, AT2G43800, AT2G43930, AT2G44500, AT2G44735, AT2G44970, AT2G45620, AT2G45860, AT2G46160, AT2G46200, AT3G01142, AT3G01620, AT3G01940, AT3G02010, AT3G02120, AT3G02270, AT3G02650,
AT3G02740, AT3G02760, AT3G04160, AT3G04732, AT3G04890, AT3G05220, AT3G06150, AT3G06410, AT3G07215, AT3G07760, AT3G09410, AT3G09430, AT3G11470, AT3G12460, AT3G14920, AT3G15110, AT3G15111, AT3G15670, AT3G16010, AT3G17670, AT3G17740, AT3G18210, AT3G18870, AT3G19274, AT3G19360,
AT3G21215, AT3G21755, AT3G22600, AT3G24860, AT3G25430, AT3G25990, AT3G26130, AT3G26630, AT3G28695, AT3G29305, AT3G29310, AT3G29330, AT3G43410, AT3G44010, AT3G46750, AT3G48490, AT3G48510, AT3G48880, AT3G49100, AT3G49370, AT3G49560, AT3G50651, AT3G51057, AT3G51940, AT3G56880,
AT3G57060, AT3G57062, AT3G57570, AT3G58300, AT3G58360, AT3G58450, AT3G59068, AT3G59540, AT3G60340, AT3G60647, AT3G60805, AT3G60810, AT3G61010, AT3G61800, AT3G61810, AT3G62120, AT3G62500, AT3G63070, AT4G00005, AT4G00040, AT4G00342, AT4G00750, AT4G00895, AT4G01400, AT4G01990,
AT4G01995, AT4G02250, AT4G02820, AT4G08593, AT4G09580, AT4G09649, AT4G10815, AT4G14270, AT4G14310, AT4G15010, AT4G15260, AT4G15830, AT4G16400, AT4G16940, AT4G17760, AT4G18530, AT4G19190, AT4G19220, AT4G19610, AT4G20030, AT4G20310, AT4G21902, AT4G23330, AT4G23520, AT4G24025,
AT4G24030, AT4G24170, AT4G24930, AT4G25210, AT4G26400, AT4G26980, AT4G27852, AT4G28010, AT4G28020, AT4G28430, AT4G29000, AT4G29090, AT4G29640, AT4G30740, AT4G31290, AT4G31830, AT4G32160, AT4G33060, AT4G34310, AT4G36050, AT4G36105, AT4G36520, AT4G36550, AT4G36960, AT4G37230,
AT4G38140, AT4G38552, AT4G38640, AT4G38760, AT4G39345, AT4G39404, AT4G39745, AT4G39986, AT4G40050, AT5G01175, AT5G01670, AT5G01780, AT5G01881, AT5G02280, AT5G02450, AT5G02870, AT5G04480, AT5G05220, AT5G05370, AT5G05965, AT5G06410, AT5G07152, AT5G07315, AT5G09800, AT5G10700,
AT5G10710, AT5G11330, AT5G11340, AT5G11480, AT5G11720, AT5G11840, AT5G11850, AT5G11990, AT5G12100, AT5G12310, AT5G12320, AT5G13100, AT5G13760, AT5G13830, AT5G13900, AT5G14050, AT5G14602, AT5G14850, AT5G16230, AT5G17040, AT5G17380, AT5G18450, AT5G18540, AT5G18550, AT5G18850,
AT5G19150, AT5G19151, AT5G19540, AT5G19900, AT5G19960, AT5G20740, AT5G21020, AT5G24170, AT5G24640, AT5G24740, AT5G25030, AT5G25400, AT5G28660, AT5G37130, AT5G38720, AT5G38730, AT5G39410, AT5G39535, AT5G42060, AT5G42070, AT5G42110, AT5G43590, AT5G44230, AT5G44330, AT5G46390,
AT5G47690, AT5G48730, AT5G48790, AT5G49665, AT5G50030, AT5G50090, AT5G50550, AT5G50650, AT5G51500, AT5G51770, AT5G53440, AT5G53850, AT5G54165, AT5G54170, AT5G54720, AT5G55380, AT5G55410, AT5G56060, AT5G57391, AT5G57700, AT5G57710, AT5G58000, AT5G58020, AT5G58450, AT5G58480,
AT5G58530, AT5G59020, AT5G59740, AT5G60710, AT5G61412, AT5G61620, AT5G61880, AT5G62580, AT5G63350, AT5G63480, AT5G63550, AT5G64670, AT5G64680, AT5G65685, AT5G66010, AT5G66060, AT5G66840, AT5G66860, AT5G67010, AT5G67220, ATCG00950, ATCG01180, ATMG00070, ATMG00300, ATMG00950,
ATMG01050, ATMRK1, ATP-PRT2, ATPD, ATZW10, AXS1, BAG5, BAP2, bHLH11, BIOF, BRXL1, BSK9, BTF3, CAMBP25, CBL3, CCR3, CDKB1;2, CDPK6, CFM2, CGL1, CHR1, CIB22, CIL, CKA3, CLPC1,
CMPG2, CNGC18, COR27, CP29, cpHsc70-2, CPK16, cPT9, CRK24, CRK3, CSTF77, cwINV4, CYCP1;1, DAA1, DAD1, DBP1, DGK4, DPMS1, DRT102, DTA4, EC1.4, EDA9, EDL1, EIF4B2, ELF4-L1, emb1473,
EMB1687, EMB175, emb2411, emb2737, EMB2757, EMB3129, EME1A, ENO1, ENODL7, ET2, EX1, EXO70H4, FADA, FASS, FBS4, FC2, Fes1C, FHY1, FIP2, FLA12, FLA13, FTRA1, FU, GATL5, GAUT15,
GAUT3, GIK, GLCAK, GRP2, GRP2B, GSA1, GSL04, GSL8, GTE2, HAM2, HEB1, HEN2, HIT1, HIT3, HOG1, HS1, HSF1, HSL1, HSP60-2, HSP93-III, HTA6, HVA22E, HVA22H, ILP1, IMS1,
IQD3, ISPF, ITPK1, JAZ6, KAK, KRP2, LAC16, LEA7, LGT9, LHCA4, Lhca6, LIP1, LKP2, LOG1, LOH1, LOX4, LpxC1, LpxC4, LRL3, LWD2, MAML-4, MAT3, MBD6, MEF29, MFP2,
MIR160c, MIR172b, MIR405a, MORF1, MORF3, MRH2, MS3, MS5, MSH3, MSR2, MYB11, MYB120, MYB3R-4, MYB42, MYB5, NAC077, NAC103, NAC3, NDB2, NDL1, NFU4, NHX5, NodGS, NOL, NOXY2,
NTMC2T5.2, OGG1, OPS, OPT4, ORC3, PAO1, PAP16, PAP8, PBC1, PDE149, PDE338, PDIL5-1, PERK14, PERK6, PETE1, PEX1, PGM, PGPS2, PGSIP6, PHB2, PHR1, PHT3;1, PLS, POM1, PP2-A1,
PP2-A12, PPK1, PRA1.B3, PRORP3, PRP2, PRP39, PRP40C, PTP1, PUB8, QSOX1, RANGAP1, RBP45A, RD20, RDR1, RHC2A, RHD3, RIBA3, RID3, RMI1, RPL3P, RS31a, RSH4, RUS2, SAHH2, SAR1,
SCO1, SDG20, SDR3, SDR5, SEC15B, SEF, SK20, SK21, sks5, SLD2, SNOR37-2, SOB3, SPL15, SRF6, SRF8, SSR16, SULTR4;2, SUT4, SUVH3, SVR1, SWI3C, TAF15b, TBL43, TET2, TEX1,
THO5, Tic20-I, TIM17-1, TIM23-1, TKL, TOC1, TOC120, TOC75-III, TOM22-I, TOZ, TPR16, TPR2, TPR3, TRM10, TRX5, TT8, UBP7, UMAMIT42, UMAMIT43-psi, UNE2, VPS46.2, WAG1, WDL1, WOX7, WRKY23,
WRKY25, WRKY27, XT2, XTH6, ZPR1
